# Plpp3
Organism: Mus musculus (translated from human by orthology)
Identifier: Q99JY8
Protein name: Phospholipid phosphatase 3

Regulation collected from pathway and interaction resources:
Signalling regulators without a cited paper, each activates Plpp3: Pld1, Pld2 [Wang]
Binding partners, no direction known: Ctnnd1 [IntAct, Lit-BM-17; PMID 20123964]